Phospholipid metabolism in Nocardia veterana

Class: Lipid metabolism. Proteins placed by automatic annotation (unreviewed entries).

Other members. Genes: pgsA (HGA07_22750, A0A7X6M285), HGA07_13200 (A0A7X6RIH8)
